One subsystem of AGORA2 Aggregatibacter segnis 933 AAPH 107 59761 2565235, a genome-scale metabolic model of Aggregatibacter segnis 933 AAPH 107 59761 2565235, version 2.01: 3 reactions and 1 gene.

- Water + 1D-myo-inositol 1-phosphate(2-) => myo-inositol + hydrogenphosphate in the cytosol. Myo-Inositol 1-Phosphatase (EC 3.1.3.25), encoded by ADC59_RS00050. Rhea 27673; KEGG R01185; MetaNetX MNXR101570.
- Water + 1D-myo-inositol 3-phosphate(2-) => myo-inositol + hydrogenphosphate in the cytosol. Myo-Inositol 3-Phosphatase (EC 3.1.3.25), encoded by ADC59_RS00050. Rhea 30742; KEGG R01187; MetaNetX MNXR101574.
- Water + 1D-myo-inositol 4-phosphate(2-) => myo-inositol + hydrogenphosphate in the cytosol. Myo-Inositol 4-Phosphatase (EC 3.1.3.25), encoded by ADC59_RS00050. Rhea 30738; KEGG R01186; MetaNetX MNXR101579.

Subsystem: Inositol phosphate metabolism